Chorismate biosynthesis in Streptomyces indicus

Class: Metabolic intermediate biosynthesis. Proteins placed by automatic annotation (unreviewed entries).

Sub-pathway: chorismate from D-erythrose 4-phosphate and phosphoenolpyruvate
Step 1 of 7: 3-deoxy-7-phosphoheptulonate synthase (EC 2.5.1.54). Genes: SAMN05421806_104288 (A0A1G8YWD0)
  D-erythrose 4-phosphate + phosphoenolpyruvate + H2O = 7-phospho-2-dehydro-3-deoxy-D-arabino-heptonate + phosphate [RHEA:14717]
Step 2 of 7: 3-dehydroquinate synthase (EC 4.2.3.4). Genes: aroB (SAMN05421806_103135, A0A1G8XEN3)
  7-phospho-2-dehydro-3-deoxy-D-arabino-heptonate = 3-dehydroquinate + phosphate [RHEA:21968]
Step 3 of 7: 3-dehydroquinate dehydratase (EC 4.2.1.10). Genes: aroQ (SAMN05421806_101268, A0A1G8THJ1)
  3-dehydroquinate = 3-dehydroshikimate + H2O [RHEA:21096]
Step 5 of 7: shikimate kinase (EC 2.7.1.71). Genes: aroK (SAMN05421806_103136, A0A1G8XDK9)
  shikimate + ATP = 3-phosphoshikimate + ADP + H(+) [RHEA:13121]
Step 6 of 7: 3-phosphoshikimate 1-carboxyvinyltransferase (EC 2.5.1.19). Genes: aroA (SAMN05421806_11427, A0A1G9FS67), aroA (SAMN05421806_11644, A0A1G9GJY7)
  3-phosphoshikimate + phosphoenolpyruvate = 5-O-(1-carboxyvinyl)-3-phosphoshikimate + phosphate [RHEA:21256]
Step 7 of 7: chorismate synthase (EC 4.2.3.5). Genes: aroC (SAMN05421806_103137, A0A1G8XDK0)
  5-O-(1-carboxyvinyl)-3-phosphoshikimate = chorismate + phosphate [RHEA:21020]
